One CAZy family.
Mechanism: Retaining e
Clan: GH-A
3D Structure Status: ( β / α ) 8 barrel
Catalytic Nucleophile/Base: Glu (experimental)
Catalytic Proton Donor: Glu (experimental)

Activities (name, then the residues and bonds around the reacting bond, then the reactant):
EC 3.2.1.4: cellulose endo-b-1,4-glucosidase bDGlcp 1,4 bDGlcp 1,4 bDGlcp 1,4 bDGlcp H2O
EC 3.2.1.6: MLG endo-b-1,3/4-glucosidase bDGlcp 1,3/4 bDGlcp 1,3/4 bDGlcp 1,3/4 bDGlcp H2O
EC 3.2.1.73: MLG endo-b-1,4-glucosidase bDGlcp 1,3/4 bDGlcp 1,4 bDGlcp 1,3/4 bDGlcp H2O
EC 3.2.1.74: cellulose exo-b-1,4-glucosidase [bDGlcp 1,4 bDGlcp 1,4 bDGlcp H2O
EC 3.2.1.91: cellulose exo-b-1,4-glucobiosidase [bDGlcp 1,4 bDGlcp 1,4 bDGlcp 1,4 bDGlcp H2O
Characterized enzymes:
endo-β-1,4-glucanase C (CelC), EC 3.2.1.4 - Acetivibrio thermocellus F7; GenBank CAC27410.1; UniProt Q9AL36
endo-β-1,4-glucanase C (LC2; CelC; EgC) (Cel5B), EC 3.2.1.4 - Acetivibrio thermocellus NCIB 10682EL; GenBank AAA23220.1; UniProt P07985, P0C2S3; PDB 1CEC, 1CEN, 1CEO
endo-β-1,4-glucanase C307 (CelC307), EC 3.2.1.4 - Clostridium sp. F1; GenBank BAA00793.1; UniProt P23340
lichenase (Ra0453;CUS_6741) (β-1,3-specific;cellobiose releasing), EC 3.2.1.73 - Hominimerdicola alba 8; GenBank EGC02962.1; UniProt E9SCY7
cellodextrinase (CelA), EC 3.2.1.74 - Ruminococcus flavefaciens FD-1; GenBank CAA36207.1; UniProt P16169
endo-β-1,4-glucanase / acidic cellulase (En1;CMC01D10-ORF18), EC 3.2.1.4 - uncultured bacterium; GenBank AEV59734.1; UniProt G9BYB5
cellobiohydrolase (Scaffold00024.3;En4), EC 3.2.1.91 - uncultured bacterium; GenBank AEV59731.1; UniProt G9BYB2
endoglucanase, EC 3.2.1.4 - uncultured bacterium Contig15; GenBank AHF23845.1; UniProt W0FLK6
endo-β-1,4-glucanase (CelA;Cel), EC 3.2.1.4 - unidentified bacterium; GenBank AAA91966.1; UniProt Q60054
endoglucanase (UmCel5N), EC 3.2.1.4 - uncultured microorganism; GenBank ACH67609.1; UniProt B5LZ80
endo-β-1,4-glucanase (cel3623), EC 3.2.1.4 - uncultured microorganism; GenBank AOA60286.1; UniProt A0A1I9PAN1
endo-β-1,4-glucanase (cel7482), EC 3.2.1.4 - uncultured microorganism; GenBank AOA60285.1; UniProt A0A1I9PAN0
β-glucanase (M8-2), EC 3.2.1.73 - uncultured microorganism; GenBank ACA61165.1; UniProt B1PLK8
β-glucanase, EC 3.2.1.6 - uncultured organism; GenBank ADD61786.1; UniProt D9ZEN2
SARM_0068 / 3004993_158220 / TW-3, EC 3.2.1.4 - uncultured organism; GenBank ADX05739.1; UniProt E9NSP4

This is Glycoside Hydrolase family GH5_37.